MapMan bin: Cellular respiration > oxidative phosphorylation > cytochrome c reductase complex > component QCR10
Species: Physcomitrium patens
Database: MapMan bin assignment (MapMan store resource 542)
Identifier: 2.4.3.9
Parent bin: Cellular respiration > oxidative phosphorylation > cytochrome c reductase complex

Genes assigned to this bin (1):
- pp3c1_22660v3.1
